L-proline biosynthesis in Streptomyces xiamenensis

Class: Amino-acid biosynthesis. Proteins placed by automatic annotation (unreviewed entries).

Sub-pathway: L-glutamate 5-semialdehyde from L-glutamate
Step 1 of 2: glutamate 5-kinase (EC 2.7.2.11). Genes: proB (SXIM_15250, A0A0F7FT90)
  L-glutamate + ATP = L-glutamyl 5-phosphate + ADP [RHEA:14877]
Step 2 of 2: glutamate-5-semialdehyde dehydrogenase (EC 1.2.1.41). Genes: proA (SXIM_15230, A0A0F7FTA2)
  L-glutamate 5-semialdehyde + phosphate + NADP(+) = L-glutamyl 5-phosphate + NADPH + H(+) [RHEA:19541]

Sub-pathway: L-proline from L-glutamate 5-semialdehyde
Step 1 of 1: pyrroline-5-carboxylate reductase (EC 1.5.1.2). Genes: proC (SXIM_22500, A0A0F7FUW2)
  L-proline + NADP(+) = (S)-1-pyrroline-5-carboxylate + NADPH + 2 H(+) [RHEA:14109]
  L-proline + NAD(+) = (S)-1-pyrroline-5-carboxylate + NADH + 2 H(+) [RHEA:14105]

Not placed at a step:
Other members. Genes: SXIM_34100 (A0A0F7FXR4), SXIM_53260 (A0A0F7G0Z0)
